# Glycosphingolipid biosynthesis - globo and isoglobo series - Cicer arietinum (chickpea)
KEGG pathway cam00603
Organism: Cicer arietinum (chickpea) (Eukaryotes > Plants > Eudicots > Pea family)
The steps and any description are KEGG's general ones. This genome's genes are matched to them by orthology.
Class: Metabolism > Glycan biosynthesis and metabolism

Reactions:
Lactosylceramide => Globotriaosylceramide. UDP-D-galactose + Lactosylceramide <=> UDP + Globotriaosylceramide (R05960, EC 2.4.1.228). Catalysed by lactosylceramide 4-alpha-galactosyltransferase: 101490091, 101507256.
Globotriaosylceramide => Lactosylceramide. H2O + Globotriaosylceramide <=> D-Galactose + Lactosylceramide (R05961, EC 3.2.1.22). Catalysed by alpha-galactosidase: 101502309, 101503593, 101512744, 101513035.
Globoside => Globotriaosylceramide. H2O + Globoside <=> N-Acetyl-D-galactosamine + Globotriaosylceramide (R05963, EC 3.2.1.52). Catalysed by hexosaminidase: 101494320, 101495656, 101508517.
Globoside => IV4-alpha-Gal-Gb4Cer. UDP-D-galactose + Globoside <=> UDP + IV4-alpha-Gal-Gb4Cer (R11376, EC 2.4.1.228). Catalysed by lactosylceramide 4-alpha-galactosyltransferase: 101490091, 101507256.
NORint => NOR2 antigen. UDP-D-galactose + NORint <=> UDP + NOR2 antigen (R11377, EC 2.4.1.228). Catalysed by lactosylceramide 4-alpha-galactosyltransferase: 101490091, 101507256.
